phaeogem Ectocarpus subulatus: Reactions with no subsystem (part 10 of 14)
Organism: Ectocarpus subulatus
1154 reactions and 6281 genes.

868. mannosyl-oligosaccharide 1,2-alpha-mannosidase (RXN-18910)
   Man8(GlcNAc)2-[protein] (isomer 8A1,2,3B1,3) + 3 H2O -> Man5(GlcNAc)2-[protein] (isomer 5A1,2) + 3 β-D-mannopyranose  (cytosol)
   Genes: (EsuBft307_12) or (EsuBft230_13) or (EsuBft1170_2) or (EsuBft546_7) or (EsuBft424_10) or (EsuBft76_2) or (EsuBft343_9) or (EsuBft804_23) or (EsuBft804_23 and EsuBft546_7) or (EsuBft804_24) or (EsuBft1683_6) or (EsuBft77_13) or (EsuBft1906_4) or (EsuBft3349_3) or (EsuBft561_5) or (EsuBft1208_4) or (EsuBft32_56) or (EsuBft153_13) or (EsuBft1108_2) or (EsuBft908_3) or (EsuBft2786_3) or (EsuBft32_23) or (EsuBft1147_2) or (EsuBft1270_4) or (EsuBft2350_4) or (EsuBft58_11) or (EsuBft1005_8) or (EsuBft203_16) or (EsuBft2786_4) or (EsuBft1474_4) or (EsuBft700_3) or (EsuBft925_12) or (EsuBft352_16) or (EsuBft3035_3) or (EsuBft3645_4) or (EsuBft1461_7) or (EsuBft1046_4) or (EsuBft914_6) or (EsuBft663_18) or (EsuBft61_4) or (EsuBft716_8) or (EsuBft2289_2) or (EsuBft1182_7) or (EsuBft400_5) or (EsuBft3276_3) or (EsuBft3465_2) or (EsuBft555_13) or (EsuBft165_19) or (EsuBft2017_2) or (EsuBft276_2) or (EsuBft77_16) or (EsuBft323_12) or (EsuBft2628_2) or (EsuBft2361_4) or (EsuBft3645_2) or (EsuBft3283_3) or (EsuBft2959_2) or (EsuBft1792_4) or (EsuBft4944_2) or (EsuBft2470_2) or (EsuBft1365_6) or (EsuBft263_16) or (EsuBft611_3) or (EsuBft3184_2) or (EsuBft168_15) or (EsuBft3842_2) or (EsuBft997_2) or (EsuBft127_14) or (EsuBft3597_2) or (EsuBft867_5) or (EsuBft216_8) or (EsuBft245_8) or (EsuBft1208_2) or (EsuBft322_2) or (EsuBft2164_3) or (EsuBft1207_7) or (EsuBft1874_5) or (EsuBft860_9) or (EsuBft715_7) or (EsuBft818_7) or (EsuBft281_9) or (EsuBft172_13) or (EsuBft263_24) or (EsuBft491_2) or (EsuBft719_12) or (EsuBft1248_2) or (EsuBft911_5) or (EsuBft1746_2) or (EsuBft442_5) or (EsuBft35_20) or (EsuBft1180_2) or (EsuBft409_4) or (EsuBft2433_3) or (EsuBft534_7) or (EsuBft3135_2) or (EsuBft2361_6) or (EsuBft734_9) or (EsuBft280_24) or (EsuBft1279_3) or (EsuBft366_17) or (EsuBft2304_5) or (EsuBft207_28) or (EsuBft1461_6) or (EsuBft3972_2) or (EsuBft32_57) or (EsuBft2104_3) or (EsuBft120_5) or (EsuBft1163_9) or (EsuBft64_24) or (EsuBft1107_2) or (EsuBft1123_3) or (EsuBft2869_2) or (EsuBft267_5) or (EsuBft953_4) or (EsuBft2982_5) or (EsuBft116_14) or (EsuBft265_13) or (EsuBft77_17) or (EsuBft165_20) or (EsuBft78_26) or (EsuBft945_8) or (EsuBft359_5) or (EsuBft818_8) or (EsuBft2228_5) or (EsuBft424_11) or (EsuBft997_5) or (EsuBft201_6) or (EsuBft874_8) or (EsuBft83_14) or (EsuBft2894_4) or (EsuBft1658_5) or (EsuBft2982_3) or (EsuBft131_17) or (EsuBft1126_10) or (EsuBft83_13) or (EsuBft1031_8) or (EsuBft546_8) or (EsuBft1719_7) or (EsuBft1543_5) or (EsuBft563_11) or (EsuBft126_7) or (EsuBft921_3) or (EsuBft67_13) or (EsuBft953_3) or (EsuBft2539_2) or (EsuBft869_3) or (EsuBft1450_6) or (EsuBft764_8) or (EsuBft3972_3) or (EsuBft764_7) or (EsuBft1385_13) or (EsuBft2762_2) or (EsuBft2826_2) or (EsuBft200_6) or (EsuBft5081_2) or (EsuBft52_43) or (EsuBft5215_2) or (EsuBft352_14) or (EsuBft9195_2) or (EsuBft307_14) or (EsuBft1107_3) or (EsuBft3135_3) or (EsuBft1156_3) or (EsuBft2361_7) or (EsuBft70_8) or (EsuBft869_9) or (EsuBft504_4) or (EsuBft415_9) or (EsuBft472_7) or (EsuBft172_14) or (EsuBft263_25) or (EsuBft874_5) or (EsuBft262_11) or (EsuBft1160_8) or (EsuBft1173_5) or (EsuBft2089_3) or (EsuBft42_10) or (EsuBft1170_3) or (EsuBft1286_5) or (EsuBft2208_6) or (EsuBft892_6) or (EsuBft1646_9) or (EsuBft203_15) or (EsuBft2808_2) or (EsuBft2361_5) or (EsuBft675_13) or (EsuBft263_17) or (EsuBft128_22) or (EsuBft353_8) or (EsuBft603_9) or (EsuBft265_15) or (EsuBft358_9) or (EsuBft675_14) or (EsuBft1418_7) or (EsuBft655_2) or (EsuBft716_11) or (EsuBft545_8) or (EsuBft1066_7) or (EsuBft1792_3) or (EsuBft269_9) or (EsuBft578_3) or (EsuBft655_3) or (EsuBft572_4) or (EsuBft74_22) or (EsuBft777_3) or (EsuBft1418_2) or (EsuBft1226_2) or (EsuBft4362_2) or (EsuBft126_20) or (EsuBft64_23) or (EsuBft1086_8) or (EsuBft870_11) or (EsuBft914_8) or (EsuBft174_4) or (EsuBft127_21) or (EsuBft61_5) or (EsuBft675_15) or (EsuBft2380_4) or (EsuBft914_7) or (EsuBft1273_6) or (EsuBft1893_4) or (EsuBft892_7) or (EsuBft91_17) or (EsuBft154_18) or (EsuBft874_3) or (EsuBft688_4) or (EsuBft480_10) or (EsuBft2319_3) or (EsuBft1874_4) or (EsuBft75_29) or (EsuBft1009_8) or (EsuBft52_30) or (EsuBft2894_3) or (EsuBft2762_5) or (EsuBft414_9) or (EsuBft415_21) or (EsuBft137_4) or (EsuBft148_38) or (EsuBft602_7) or (EsuBft1666_2) or (EsuBft1418_3) or (EsuBft741_5) or (EsuBft869_2) or (EsuBft997_6) or (EsuBft331_13) or (EsuBft1087_3) or (EsuBft2413_3) or (EsuBft127_13) or (EsuBft1211_2) or (EsuBft455_11) or (EsuBft269_11) or (EsuBft945_7) or (EsuBft570_7) or (EsuBft3562_3) or (EsuBft3645_3) or (EsuBft860_7) or (EsuBft209_7) or (EsuBft42_35) or (EsuBft224_10) or (EsuBft77_14) or (EsuBft68_8) or (EsuBft132_10) or (EsuBft715_9) or (EsuBft1673_5) or (EsuBft3245_4) or (EsuBft596_2) or (EsuBft4160_3) or (EsuBft207_11) or (EsuBft3364_2) or (EsuBft834_5) or (EsuBft2164_4) or (EsuBft1131_4) or (EsuBft263_15) or (EsuBft1935_4) or (EsuBft3805_3) or (EsuBft186_6) or (EsuBft3733_3) or (EsuBft209_6) or (EsuBft731_10) or (EsuBft615_11) or (EsuBft2800_3) or (EsuBft2711_3) or (EsuBft1418_11) or (EsuBft869_7) or (EsuBft2433_2) or (EsuBft1046_3) or (EsuBft137_17) or (EsuBft52_29) or (EsuBft797_20) or (EsuBft4996_2) or (EsuBft552_2) or (EsuBft3082_2) or (EsuBft3733_2) or (EsuBft269_10) or (EsuBft2982_2) or (EsuBft47_2) or (EsuBft3674_2) or (EsuBft248_20) or (EsuBft175_18) or (EsuBft68_7) or (EsuBft422_4) or (EsuBft3338_2) or (EsuBft637_7) or (EsuBft3842_3) or (EsuBft116_12) or (EsuBft2304_4) or (EsuBft2629_2) or (EsuBft263_14) or (EsuBft2188_2) or (EsuBft2087_4) or (EsuBft465_11) or (EsuBft1066_6) or (EsuBft217_36) or (EsuBft818_3) or (EsuBft532_6) or (EsuBft1009_5) or (EsuBft677_11) or (EsuBft2104_5) or (EsuBft764_6) or (EsuBft1461_8) or (EsuBft869_5) or (EsuBft402_11) or (EsuBft137_8) or (EsuBft431_9) or (EsuBft1580_7) or (EsuBft41_19) or (EsuBft1252_5) or (EsuBft346_8) or (EsuBft731_9) or (EsuBft560_2) or (EsuBft118_3) or (EsuBft874_4) or (EsuBft3184_3) or (EsuBft209_18) or (EsuBft175_20) or (EsuBft2711_2) or (EsuBft350_25) or (EsuBft596_3) or (EsuBft1418_10) or (EsuBft874_12) or (EsuBft58_13) or (EsuBft1286_2) or (EsuBft58_27) or (EsuBft183_6) or (EsuBft1461_5) or (EsuBft58_12) or (EsuBft1746_5) or (EsuBft602_6) or (EsuBft415_19) or (EsuBft126_5) or (EsuBft116_2) or (EsuBft1134_7) or (EsuBft42_36) or (EsuBft52_32) or (EsuBft637_9) or (EsuBft869_4) or (EsuBft217_35) or (EsuBft265_14) or (EsuBft788_8) or (EsuBft530_8) or (EsuBft849_3) or (EsuBft61_6) or (EsuBft646_5) or (EsuBft2362_2) or (EsuBft997_4) or (EsuBft126_8) or (EsuBft2982_4) or (EsuBft704_5) or (EsuBft1046_8) or (EsuBft52_31) or (EsuBft1171_6) or (EsuBft834_4) or (EsuBft2800_2) or (EsuBft675_11) or (EsuBft174_2) or (EsuBft37_13) or (EsuBft2711_4) or (EsuBft154_19) or (EsuBft1874_6) or (EsuBft597_8) or (EsuBft1418_6) or (EsuBft2164_2) or (EsuBft71_29) or (EsuBft766_3) or (EsuBft953_6) or (EsuBft118_2) or (EsuBft582_9) or (EsuBft1562_3) or (EsuBft2092_2) or (EsuBft127_15) or (EsuBft196_17) or (EsuBft52_45) or (EsuBft415_20) or (EsuBft342_14) or (EsuBft352_15) or (EsuBft154_20) or (EsuBft2580_3) or (EsuBft1657_7) or (EsuBft328_11) or (EsuBft1158_6) or (EsuBft551_18) or (EsuBft441_11) or (EsuBft1046_2) or (EsuBft1099_12) or (EsuBft1578_6) or (EsuBft3349_2) or (EsuBft211_2) or (EsuBft818_6) or (EsuBft2808_3) or (EsuBft1657_5) or (EsuBft138_18) or (EsuBft116_13) or (EsuBft159_13) or (EsuBft96_7) or (EsuBft126_6) or (EsuBft62_10) or (EsuBft3774_2) or (EsuBft480_11) or (EsuBft514_10) or (EsuBft1190_7) or (EsuBft1158_4) or (EsuBft680_12) or (EsuBft2304_2) or (EsuBft433_11) or (EsuBft1395_3) or (EsuBft682_5) or (EsuBft1562_2) or (EsuBft869_12) or (EsuBft3898_2) or (EsuBft545_6) or (EsuBft821_14) or (EsuBft708_8) or (EsuBft79_2) or (EsuBft5574_2) or (EsuBft3373_2) or (EsuBft555_14) or (EsuBft71_28) or (EsuBft1186_2) or (EsuBft421_8) or (EsuBft233_8) or (EsuBft172_11) or (EsuBft263_19) or (EsuBft1837_2) or (EsuBft797_19) or (EsuBft566_7) or (EsuBft1646_10) or (EsuBft680_8) or (EsuBft168_16) or (EsuBft716_9) or (EsuBft869_11) or (EsuBft1186_4) or (EsuBft1355_5) or (EsuBft1133_2) or (EsuBft1046_7) or (EsuBft1029_10) or (EsuBft2380_3) or (EsuBft2104_4) or (EsuBft2267_2) or (EsuBft2831_2) or (EsuBft154_21) or (EsuBft885_9) or (EsuBft989_3) or (EsuBft596_4) or (EsuBft637_8) or (EsuBft885_11) or (EsuBft402_10) or (EsuBft51_27) or (EsuBft3465_3) or (EsuBft885_10) or (EsuBft358_15) or (EsuBft355_7) or (EsuBft1672_4) or (EsuBft4160_2) or (EsuBft1279_4) or (EsuBft1182_6) or (EsuBft83_12) or (EsuBft597_10) or (EsuBft159_14) or (EsuBft1327_2) or (EsuBft677_12) or (EsuBft1235_6) or (EsuBft646_7) or (EsuBft867_4) or (EsuBft204_11) or (EsuBft148_37) or (EsuBft602_8) or (EsuBft4445_2) or (EsuBft206_11) or (EsuBft561_2) or (EsuBft3872_2) or (EsuBft97_8) or (EsuBft869_10) or (EsuBft1418_9) or (EsuBft597_7) or (EsuBft1361_4) or (EsuBft1273_7) or (EsuBft892_9) or (EsuBft1094_21) or (EsuBft116_11) or (EsuBft366_11) or (EsuBft2711_7) or (EsuBft1087_2) or (EsuBft545_7) or (EsuBft126_19) or (EsuBft225_2) or (EsuBft491_3) or (EsuBft3364_3) or (EsuBft2319_2) or (EsuBft287_7) or (EsuBft1792_2) or (EsuBft1131_2) or (EsuBft2586_2) or (EsuBft205_12) or (EsuBft551_17) or (EsuBft1552_2) or (EsuBft1005_10) or (EsuBft480_12) or (EsuBft1127_5) or (EsuBft2982_6) or (EsuBft1309_4) or (EsuBft115_9) or (EsuBft2894_5) or (EsuBft821_13) or (EsuBft1237_4) or (EsuBft320_6) or (EsuBft1657_4) or (EsuBft1309_3) or (EsuBft391_9) or (EsuBft914_5) or (EsuBft1750_4) or (EsuBft561_4) or (EsuBft1221_10) or (EsuBft357_9) or (EsuBft851_5) or (EsuBft89_4) or (EsuBft1208_3) or (EsuBft74_10) or (EsuBft1361_3) or (EsuBft374_11) or (EsuBft2762_3) or (EsuBft538_8) or (EsuBft72_24) or (EsuBft892_8) or (EsuBft561_3) or (EsuBft1552_3) or (EsuBft1072_11) or (EsuBft1486_4) or (EsuBft594_3) or (EsuBft1950_6) or (EsuBft174_3) or (EsuBft1451_3) or (EsuBft7300_2) or (EsuBft874_7) or (EsuBft233_9) or (EsuBft562_2) or (EsuBft160_21) or (EsuBft211_5) or (EsuBft263_18) or (EsuBft362_12) or (EsuBft3580_2) or (EsuBft618_6) or (EsuBft869_8) or (EsuBft74_23) or (EsuBft716_10) or (EsuBft3275_4) or (EsuBft1250_3) or (EsuBft3275_3) or (EsuBft88_19) or (EsuBft646_4) or (EsuBft172_23) or (EsuBft1019_9) or (EsuBft1158_5) or (EsuBft160_20) or (EsuBft4329_4) or (EsuBft1874_2) or (EsuBft159_15) or (EsuBft64_25) or (EsuBft32_25) or (EsuBft1099_10) or (EsuBft1580_8) or (EsuBft1728_4) or (EsuBft1746_4) or (EsuBft71_26) or (EsuBft65_20) or (EsuBft201_5) or (EsuBft788_9) or (EsuBft1451_2) or (EsuBft168_19) or (EsuBft1009_7) or (EsuBft1009_9) or (EsuBft1950_4) or (EsuBft77_15) or (EsuBft366_18) or (EsuBft1935_5) or (EsuBft989_2) or (EsuBft1788_3) or (EsuBft1418_8) or (EsuBft1893_3) or (EsuBft448_14) or (EsuBft100_24) or (EsuBft2711_5) or (EsuBft2304_3) or (EsuBft874_6) or (EsuBft2306_4) or (EsuBft138_19) or (EsuBft165_21) or (EsuBft2800_4) or (EsuBft100_23) or (EsuBft708_6) or (EsuBft1221_9) or (EsuBft148_39) or (EsuBft545_9) or (EsuBft366_19) or (EsuBft2362_3) or (EsuBft3640_2) or (EsuBft175_19) or (EsuBft168_17) or (EsuBft2289_3) or (EsuBft894_15) or (EsuBft527_7) or (EsuBft2465_6) or (EsuBft480_9) or (EsuBft211_3) or (EsuBft788_11) or (EsuBft3119_2) or (EsuBft869_6) or (EsuBft5215_3) or (EsuBft3805_2) or (EsuBft1165_6) or (EsuBft1147_4) or (EsuBft239_11) or (EsuBft788_10) or (EsuBft1165_5) or (EsuBft1309_2) or (EsuBft1046_5) or (EsuBft1339_4) or (EsuBft491_4) or (EsuBft538_9) or (EsuBft532_5) or (EsuBft1099_11) or (EsuBft819_12) or (EsuBft731_8) or (EsuBft2361_3) or (EsuBft52_44) or (EsuBft675_12) or (EsuBft44_14) or (EsuBft281_10) or (EsuBft3373_3) or (EsuBft2326_4) or (EsuBft433_12) or (EsuBft2188_3) or (EsuBft323_11) or (EsuBft2982_7) or (EsuBft323_13) or (EsuBft1874_3) or (EsuBft2267_3) or (EsuBft646_6) or (EsuBft715_8) or (EsuBft953_2) or (EsuBft1213_2) or (EsuBft465_9) or (EsuBft525_19) or (EsuBft396_17) or (EsuBft209_5) or (EsuBft1723_6) or (EsuBft172_12) or (EsuBft334_2) or (EsuBft64_22) or (EsuBft168_18) or (EsuBft1910_2) or (EsuBft3275_2) or (EsuBft1235_4) or (EsuBft1005_9) or (EsuBft997_3) or (EsuBft681_3) or (EsuBft860_8) or (EsuBft1031_7) or (EsuBft578_2) or (EsuBft2259_3) or (EsuBft2361_2) or (EsuBft1785_6) or (EsuBft3562_2) or (EsuBft1461_4) or (EsuBft918_3) or (EsuBft1009_6) or (EsuBft1657_3) or (EsuBft1270_6) or (EsuBft60_27) or (EsuBft84_6) or (EsuBft172_15) or (EsuBft224_9) or (EsuBft4687_2) or (EsuBft450_15) or (EsuBft35_12) or (EsuBft1418_5) or (EsuBft1182_8) or (EsuBft91_16) or (EsuBft1385_14) or (EsuBft2808_4) or (EsuBft323_8) or (EsuBft3169_2) or (EsuBft953_5) or (EsuBft898_4) or (EsuBft874_2) or (EsuBft2580_2) or (EsuBft1131_3) or (EsuBft1163_8) or (EsuBft375_11) or (EsuBft1046_6) or (EsuBft79_3) or (EsuBft137_18) or (EsuBft3035_4) or (EsuBft1286_4) or (EsuBft1552_4) or (EsuBft594_2) or (EsuBft729_8) or (EsuBft661_11) or (EsuBft1171_5) or (EsuBft100_8) or (EsuBft1235_3) or (EsuBft138_20) or (EsuBft2050_2) or (EsuBft1435_6) or (EsuBft2228_4) or (EsuBft1950_5) or (EsuBft3566_2) or (EsuBft209_8) or (EsuBft212_6) or (EsuBft78_25) or (EsuBft1450_5) or (EsuBft3102_2) or (EsuBft415_10) or (EsuBft1190_8) or (EsuBft1746_3) or (EsuBft148_41) or (EsuBft46_12) or (EsuBft1147_3) or (EsuBft1361_2) or (EsuBft70_9) or (EsuBft410_2) or (EsuBft455_10) or (EsuBft551_16) or (EsuBft1355_4) or (EsuBft545_2) or (EsuBft1235_7) or (EsuBft1669_4) or (EsuBft190_7) or (EsuBft1418_4) or (EsuBft2470_3) or (EsuBft52_46) or (EsuBft597_11) or (EsuBft126_9) or (EsuBft2025_3) or (EsuBft2762_4) or (EsuBft165_14) or (EsuBft570_6) or (EsuBft71_27) or (EsuBft851_6) or (EsuBft2366_2) or (EsuBft245_7) or (EsuBft154_22) or (EsuBft680_10) or (EsuBft1270_5) or (EsuBft1719_6) or (EsuBft2011_2) or (EsuBft137_19) or (EsuBft2580_4) or (EsuBft414_10) or (EsuBft918_2) or (EsuBft1657_6) or (EsuBft3119_3) or (EsuBft211_4) or (EsuBft700_4) or (EsuBft729_2) or (EsuBft96_19) or (EsuBft1165_4) or (EsuBft2790_2) or (EsuBft320_5) or (EsuBft168_14) or (EsuBft307_13) or (EsuBft448_13) or (EsuBft1171_4) or (EsuBft2711_6) or (EsuBft307_10) or (EsuBft148_40) or (EsuBft32_27)

869. mannosyl-oligosaccharide 1,2-alpha-mannosidase (RXN-18911)
   Man9GlcNAc2-[protein] (isomer 9A1,2,3B1,2,3) + 4 H2O -> Man5(GlcNAc)2-[protein] (isomer 5A1,2) + 4 β-D-mannopyranose  (cytosol)
   Genes: (EsuBft230_13) or (EsuBft1170_2) or (EsuBft546_7) or (EsuBft307_12) or (EsuBft76_2) or (EsuBft343_9) or (EsuBft804_23) or (EsuBft424_10) or (EsuBft804_23 and EsuBft546_7) or (EsuBft804_24) or (EsuBft1683_6) or (EsuBft77_13) or (EsuBft1906_4) or (EsuBft3349_3) or (EsuBft561_5) or (EsuBft1208_4) or (EsuBft32_56) or (EsuBft153_13) or (EsuBft1108_2) or (EsuBft908_3) or (EsuBft2786_3) or (EsuBft32_23) or (EsuBft1147_2) or (EsuBft1270_4) or (EsuBft2350_4) or (EsuBft58_11) or (EsuBft1005_8) or (EsuBft203_16) or (EsuBft2786_4) or (EsuBft1474_4) or (EsuBft700_3) or (EsuBft352_16) or (EsuBft925_12) or (EsuBft3035_3) or (EsuBft1461_7) or (EsuBft3645_4) or (EsuBft1046_4) or (EsuBft914_6) or (EsuBft663_18) or (EsuBft61_4) or (EsuBft716_8) or (EsuBft2289_2) or (EsuBft1182_7) or (EsuBft400_5) or (EsuBft3276_3) or (EsuBft3465_2) or (EsuBft555_13) or (EsuBft165_19) or (EsuBft2017_2) or (EsuBft276_2) or (EsuBft77_16) or (EsuBft323_12) or (EsuBft2628_2) or (EsuBft2361_4) or (EsuBft3645_2) or (EsuBft3283_3) or (EsuBft2959_2) or (EsuBft1792_4) or (EsuBft4944_2) or (EsuBft2470_2) or (EsuBft1365_6) or (EsuBft263_16) or (EsuBft611_3) or (EsuBft3184_2) or (EsuBft168_15) or (EsuBft3842_2) or (EsuBft997_2) or (EsuBft127_14) or (EsuBft3597_2) or (EsuBft867_5) or (EsuBft216_8) or (EsuBft1208_2) or (EsuBft245_8) or (EsuBft322_2) or (EsuBft2164_3) or (EsuBft1207_7) or (EsuBft1874_5) or (EsuBft860_9) or (EsuBft715_7) or (EsuBft818_7) or (EsuBft281_9) or (EsuBft172_13) or (EsuBft263_24) or (EsuBft491_2) or (EsuBft719_12) or (EsuBft1248_2) or (EsuBft911_5) or (EsuBft1746_2) or (EsuBft442_5) or (EsuBft35_20) or (EsuBft1180_2) or (EsuBft409_4) or (EsuBft2433_3) or (EsuBft534_7) or (EsuBft3135_2) or (EsuBft2361_6) or (EsuBft734_9) or (EsuBft280_24) or (EsuBft1279_3) or (EsuBft366_17) or (EsuBft2304_5) or (EsuBft207_28) or (EsuBft1461_6) or (EsuBft3972_2) or (EsuBft32_57) or (EsuBft2104_3) or (EsuBft120_5) or (EsuBft1163_9) or (EsuBft64_24) or (EsuBft1107_2) or (EsuBft1123_3) or (EsuBft2869_2) or (EsuBft267_5) or (EsuBft953_4) or (EsuBft2982_5) or (EsuBft116_14) or (EsuBft265_13) or (EsuBft77_17) or (EsuBft165_20) or (EsuBft78_26) or (EsuBft945_8) or (EsuBft818_8) or (EsuBft359_5) or (EsuBft2228_5) or (EsuBft424_11) or (EsuBft997_5) or (EsuBft201_6) or (EsuBft874_8) or (EsuBft83_14) or (EsuBft2894_4) or (EsuBft1658_5) or (EsuBft131_17) or (EsuBft2982_3) or (EsuBft1126_10) or (EsuBft1719_7) or (EsuBft83_13) or (EsuBft1031_8) or (EsuBft546_8) or (EsuBft1543_5) or (EsuBft563_11) or (EsuBft126_7) or (EsuBft921_3) or (EsuBft67_13) or (EsuBft869_3) or (EsuBft2539_2) or (EsuBft1450_6) or (EsuBft953_3) or (EsuBft764_8) or (EsuBft764_7) or (EsuBft3972_3) or (EsuBft2762_2) or (EsuBft1385_13) or (EsuBft2826_2) or (EsuBft52_43) or (EsuBft200_6) or (EsuBft5081_2) or (EsuBft5215_2) or (EsuBft352_14) or (EsuBft9195_2) or (EsuBft1107_3) or (EsuBft3135_3) or (EsuBft307_14) or (EsuBft1156_3) or (EsuBft70_8) or (EsuBft2361_7) or (EsuBft869_9) or (EsuBft504_4) or (EsuBft415_9) or (EsuBft472_7) or (EsuBft263_25) or (EsuBft172_14) or (EsuBft874_5) or (EsuBft262_11) or (EsuBft1160_8) or (EsuBft1173_5) or (EsuBft2089_3) or (EsuBft42_10) or (EsuBft1170_3) or (EsuBft1286_5) or (EsuBft2208_6) or (EsuBft892_6) or (EsuBft1646_9) or (EsuBft203_15) or (EsuBft2808_2) or (EsuBft2361_5) or (EsuBft675_13) or (EsuBft263_17) or (EsuBft128_22) or (EsuBft603_9) or (EsuBft353_8) or (EsuBft265_15) or (EsuBft358_9) or (EsuBft675_14) or (EsuBft1418_7) or (EsuBft655_2) or (EsuBft716_11) or (EsuBft545_8) or (EsuBft1066_7) or (EsuBft1792_3) or (EsuBft269_9) or (EsuBft578_3) or (EsuBft655_3) or (EsuBft572_4) or (EsuBft777_3) or (EsuBft74_22) or (EsuBft1418_2) or (EsuBft1226_2) or (EsuBft4362_2) or (EsuBft126_20) or (EsuBft64_23) or (EsuBft1086_8) or (EsuBft870_11) or (EsuBft914_8) or (EsuBft174_4) or (EsuBft127_21) or (EsuBft61_5) or (EsuBft675_15) or (EsuBft2380_4) or (EsuBft914_7) or (EsuBft1273_6) or (EsuBft1893_4) or (EsuBft892_7) or (EsuBft91_17) or (EsuBft154_18) or (EsuBft874_3) or (EsuBft688_4) or (EsuBft480_10) or (EsuBft2319_3) or (EsuBft1874_4) or (EsuBft1009_8) or (EsuBft75_29) or (EsuBft52_30) or (EsuBft2894_3) or (EsuBft414_9) or (EsuBft2762_5) or (EsuBft415_21) or (EsuBft137_4) or (EsuBft148_38) or (EsuBft602_7) or (EsuBft1666_2) or (EsuBft1418_3) or (EsuBft741_5) or (EsuBft869_2) or (EsuBft997_6) or (EsuBft331_13) or (EsuBft1087_3) or (EsuBft2413_3) or (EsuBft127_13) or (EsuBft455_11) or (EsuBft1211_2) or (EsuBft269_11) or (EsuBft945_7) or (EsuBft570_7) or (EsuBft860_7) or (EsuBft3562_3) or (EsuBft224_10) or (EsuBft42_35) or (EsuBft209_7) or (EsuBft3645_3) or (EsuBft77_14) or (EsuBft68_8) or (EsuBft132_10) or (EsuBft715_9) or (EsuBft1673_5) or (EsuBft3245_4) or (EsuBft596_2) or (EsuBft207_11) or (EsuBft4160_3) or (EsuBft3364_2) or (EsuBft1131_4) or (EsuBft2164_4) or (EsuBft834_5) or (EsuBft263_15) or (EsuBft1935_4) or (EsuBft3805_3) or (EsuBft186_6) or (EsuBft3733_3) or (EsuBft209_6) or (EsuBft731_10) or (EsuBft615_11) or (EsuBft1418_11) or (EsuBft2711_3) or (EsuBft2800_3) or (EsuBft869_7) or (EsuBft2433_2) or (EsuBft1046_3) or (EsuBft137_17) or (EsuBft52_29) or (EsuBft797_20) or (EsuBft552_2) or (EsuBft4996_2) or (EsuBft3082_2) or (EsuBft3733_2) or (EsuBft269_10) or (EsuBft2982_2) or (EsuBft47_2) or (EsuBft3674_2) or (EsuBft248_20) or (EsuBft175_18) or (EsuBft68_7) or (EsuBft422_4) or (EsuBft3338_2) or (EsuBft3842_3) or (EsuBft637_7) or (EsuBft2304_4) or (EsuBft465_11) or (EsuBft2629_2) or (EsuBft263_14) or (EsuBft2188_2) or (EsuBft2087_4) or (EsuBft116_12) or (EsuBft1066_6) or (EsuBft217_36) or (EsuBft818_3) or (EsuBft532_6) or (EsuBft1009_5) or (EsuBft677_11) or (EsuBft2104_5) or (EsuBft764_6) or (EsuBft1461_8) or (EsuBft869_5) or (EsuBft402_11) or (EsuBft137_8) or (EsuBft431_9) or (EsuBft1580_7) or (EsuBft346_8) or (EsuBft1252_5) or (EsuBft41_19) or (EsuBft731_9) or (EsuBft560_2) or (EsuBft118_3) or (EsuBft874_4) or (EsuBft3184_3) or (EsuBft209_18) or (EsuBft175_20) or (EsuBft2711_2) or (EsuBft350_25) or (EsuBft596_3) or (EsuBft1418_10) or (EsuBft874_12) or (EsuBft58_13) or (EsuBft1286_2) or (EsuBft58_27) or (EsuBft183_6) or (EsuBft1461_5) or (EsuBft58_12) or (EsuBft415_19) or (EsuBft602_6) or (EsuBft1746_5) or (EsuBft126_5) or (EsuBft116_2) or (EsuBft1134_7) or (EsuBft42_36) or (EsuBft52_32) or (EsuBft637_9) or (EsuBft869_4) or (EsuBft217_35) or (EsuBft265_14) or (EsuBft788_8) or (EsuBft530_8) or (EsuBft849_3) or (EsuBft61_6) or (EsuBft646_5) or (EsuBft126_8) or (EsuBft997_4) or (EsuBft704_5) or (EsuBft1046_8) or (EsuBft2362_2) or (EsuBft2982_4) or (EsuBft52_31) or (EsuBft1171_6) or (EsuBft834_4) or (EsuBft1418_6) or (EsuBft2800_2) or (EsuBft174_2) or (EsuBft37_13) or (EsuBft2711_4) or (EsuBft154_19) or (EsuBft675_11) or (EsuBft597_8) or (EsuBft2164_2) or (EsuBft1874_6) or (EsuBft71_29) or (EsuBft766_3) or (EsuBft953_6) or (EsuBft118_2) or (EsuBft582_9) or (EsuBft1562_3) or (EsuBft2092_2) or (EsuBft127_15) or (EsuBft196_17) or (EsuBft52_45) or (EsuBft415_20) or (EsuBft342_14) or (EsuBft352_15) or (EsuBft154_20) or (EsuBft2580_3) or (EsuBft1657_7) or (EsuBft328_11) or (EsuBft1158_6) or (EsuBft551_18) or (EsuBft441_11) or (EsuBft1046_2) or (EsuBft1099_12) or (EsuBft1578_6) or (EsuBft3349_2) or (EsuBft211_2) or (EsuBft818_6) or (EsuBft2808_3) or (EsuBft1657_5) or (EsuBft138_18) or (EsuBft116_13) or (EsuBft159_13) or (EsuBft126_6) or (EsuBft96_7) or (EsuBft62_10) or (EsuBft3774_2) or (EsuBft514_10) or (EsuBft480_11) or (EsuBft1190_7) or (EsuBft1158_4) or (EsuBft680_12) or (EsuBft433_11) or (EsuBft1395_3) or (EsuBft2304_2) or (EsuBft682_5) or (EsuBft1562_2) or (EsuBft869_12) or (EsuBft3898_2) or (EsuBft545_6) or (EsuBft821_14) or (EsuBft708_8) or (EsuBft79_2) or (EsuBft5574_2) or (EsuBft555_14) or (EsuBft3373_2) or (EsuBft71_28) or (EsuBft1186_2) or (EsuBft421_8) or (EsuBft233_8) or (EsuBft263_19) or (EsuBft172_11) or (EsuBft1837_2) or (EsuBft797_19) or (EsuBft566_7) or (EsuBft1646_10) or (EsuBft680_8) or (EsuBft168_16) or (EsuBft716_9) or (EsuBft1186_4) or (EsuBft869_11) or (EsuBft1355_5) or (EsuBft1133_2) or (EsuBft1046_7) or (EsuBft1029_10) or (EsuBft2267_2) or (EsuBft2104_4) or (EsuBft2380_3) or (EsuBft2831_2) or (EsuBft154_21) or (EsuBft885_9) or (EsuBft989_3) or (EsuBft596_4) or (EsuBft637_8) or (EsuBft885_11) or (EsuBft402_10) or (EsuBft51_27) or (EsuBft3465_3) or (EsuBft885_10) or (EsuBft358_15) or (EsuBft1672_4) or (EsuBft355_7) or (EsuBft4160_2) or (EsuBft597_10) or (EsuBft1182_6) or (EsuBft1279_4) or (EsuBft83_12) or (EsuBft1327_2) or (EsuBft159_14) or (EsuBft677_12) or (EsuBft1235_6) or (EsuBft646_7) or (EsuBft867_4) or (EsuBft204_11) or (EsuBft148_37) or (EsuBft602_8) or (EsuBft4445_2) or (EsuBft206_11) or (EsuBft561_2) or (EsuBft97_8) or (EsuBft892_9) or (EsuBft869_10) or (EsuBft1418_9) or (EsuBft3872_2) or (EsuBft1361_4) or (EsuBft1273_7) or (EsuBft597_7) or (EsuBft1094_21) or (EsuBft116_11) or (EsuBft366_11) or (EsuBft2711_7) or (EsuBft1087_2) or (EsuBft545_7) or (EsuBft126_19) or (EsuBft225_2) or (EsuBft491_3) or (EsuBft3364_3) or (EsuBft2319_2) or (EsuBft287_7) or (EsuBft1131_2) or (EsuBft1792_2) or (EsuBft2586_2) or (EsuBft205_12) or (EsuBft551_17) or (EsuBft1552_2) or (EsuBft1005_10) or (EsuBft480_12) or (EsuBft1127_5) or (EsuBft2982_6) or (EsuBft1309_4) or (EsuBft115_9) or (EsuBft2894_5) or (EsuBft821_13) or (EsuBft1237_4) or (EsuBft320_6) or (EsuBft1657_4) or (EsuBft914_5) or (EsuBft391_9) or (EsuBft1309_3) or (EsuBft1750_4) or (EsuBft561_4) or (EsuBft1221_10) or (EsuBft357_9) or (EsuBft851_5) or (EsuBft374_11) or (EsuBft1208_3) or (EsuBft892_8) or (EsuBft1361_3) or (EsuBft2762_3) or (EsuBft89_4) or (EsuBft538_8) or (EsuBft72_24) or (EsuBft74_10) or (EsuBft561_3) or (EsuBft1552_3) or (EsuBft1072_11) or (EsuBft594_3) or (EsuBft1486_4) or (EsuBft1950_6) or (EsuBft174_3) or (EsuBft1451_3) or (EsuBft7300_2) or (EsuBft874_7) or (EsuBft233_9) or (EsuBft562_2) or (EsuBft160_21) or (EsuBft211_5) or (EsuBft263_18) or (EsuBft3580_2) or (EsuBft362_12) or (EsuBft618_6) or (EsuBft869_8) or (EsuBft74_23) or (EsuBft716_10) or (EsuBft3275_4) or (EsuBft1250_3) or (EsuBft3275_3) or (EsuBft88_19) or (EsuBft646_4) or (EsuBft1019_9) or (EsuBft1158_5) or (EsuBft172_23) or (EsuBft160_20) or (EsuBft4329_4) or (EsuBft1874_2) or (EsuBft159_15) or (EsuBft64_25) or (EsuBft32_25) or (EsuBft1099_10) or (EsuBft1580_8) or (EsuBft1728_4) or (EsuBft1746_4) or (EsuBft71_26) or (EsuBft788_9) or (EsuBft1451_2) or (EsuBft201_5) or (EsuBft65_20) or (EsuBft168_19) or (EsuBft1009_7) or (EsuBft1009_9) or (EsuBft1950_4) or (EsuBft77_15) or (EsuBft366_18) or (EsuBft1935_5) or (EsuBft989_2) or (EsuBft1788_3) or (EsuBft1418_8) or (EsuBft1893_3) or (EsuBft448_14) or (EsuBft100_24) or (EsuBft2711_5) or (EsuBft2304_3) or (EsuBft874_6) or (EsuBft2306_4) or (EsuBft138_19) or (EsuBft165_21) or (EsuBft2800_4) or (EsuBft708_6) or (EsuBft100_23) or (EsuBft1221_9) or (EsuBft148_39) or (EsuBft545_9) or (EsuBft366_19) or (EsuBft175_19) or (EsuBft3640_2) or (EsuBft2362_3) or (EsuBft894_15) or (EsuBft168_17) or (EsuBft2289_3) or (EsuBft2465_6) or (EsuBft788_11) or (EsuBft480_9) or (EsuBft211_3) or (EsuBft527_7) or (EsuBft3119_2) or (EsuBft869_6) or (EsuBft5215_3) or (EsuBft3805_2) or (EsuBft1147_4) or (EsuBft1165_6) or (EsuBft239_11) or (EsuBft788_10) or (EsuBft1165_5) or (EsuBft1309_2) or (EsuBft1046_5) or (EsuBft1339_4) or (EsuBft491_4) or (EsuBft538_9) or (EsuBft532_5) or (EsuBft1099_11) or (EsuBft819_12) or (EsuBft731_8) or (EsuBft2361_3) or (EsuBft52_44) or (EsuBft675_12) or (EsuBft44_14) or (EsuBft281_10) or (EsuBft3373_3) or (EsuBft2326_4) or (EsuBft433_12) or (EsuBft323_11) or (EsuBft2188_3) or (EsuBft2982_7) or (EsuBft323_13) or (EsuBft2267_3) or (EsuBft1874_3) or (EsuBft646_6) or (EsuBft715_8) or (EsuBft396_17) or (EsuBft465_9) or (EsuBft1213_2) or (EsuBft525_19) or (EsuBft953_2) or (EsuBft209_5) or (EsuBft1723_6) or (EsuBft172_12) or (EsuBft334_2) or (EsuBft64_22) or (EsuBft168_18) or (EsuBft1910_2) or (EsuBft3275_2) or (EsuBft1235_4) or (EsuBft1005_9) or (EsuBft997_3) or (EsuBft860_8) or (EsuBft681_3) or (EsuBft578_2) or (EsuBft2259_3) or (EsuBft1031_7) or (EsuBft2361_2) or (EsuBft1785_6) or (EsuBft3562_2) or (EsuBft1461_4) or (EsuBft918_3) or (EsuBft1009_6) or (EsuBft1657_3) or (EsuBft1270_6) or (EsuBft60_27) or (EsuBft84_6) or (EsuBft172_15) or (EsuBft224_9) or (EsuBft4687_2) or (EsuBft450_15) or (EsuBft35_12) or (EsuBft1182_8) or (EsuBft1418_5) or (EsuBft91_16) or (EsuBft1385_14) or (EsuBft323_8) or (EsuBft2808_4) or (EsuBft3169_2) or (EsuBft953_5) or (EsuBft898_4) or (EsuBft874_2) or (EsuBft2580_2) or (EsuBft1131_3) or (EsuBft1163_8) or (EsuBft375_11) or (EsuBft1046_6) or (EsuBft79_3) or (EsuBft137_18) or (EsuBft3035_4) or (EsuBft1286_4) or (EsuBft1552_4) or (EsuBft594_2) or (EsuBft729_8) or (EsuBft661_11) or (EsuBft1171_5) or (EsuBft100_8) or (EsuBft1235_3) or (EsuBft138_20) or (EsuBft2050_2) or (EsuBft1435_6) or (EsuBft2228_4) or (EsuBft1950_5) or (EsuBft3566_2) or (EsuBft209_8) or (EsuBft212_6) or (EsuBft78_25) or (EsuBft415_10) or (EsuBft3102_2) or (EsuBft1450_5) or (EsuBft1190_8) or (EsuBft1746_3) or (EsuBft148_41) or (EsuBft46_12) or (EsuBft1147_3) or (EsuBft70_9) or (EsuBft1361_2) or (EsuBft410_2) or (EsuBft455_10) or (EsuBft551_16) or (EsuBft1355_4) or (EsuBft545_2) or (EsuBft1235_7) or (EsuBft1669_4) or (EsuBft190_7) or (EsuBft1418_4) or (EsuBft2470_3) or (EsuBft52_46) or (EsuBft597_11) or (EsuBft126_9) or (EsuBft2025_3) or (EsuBft2762_4) or (EsuBft165_14) or (EsuBft570_6) or (EsuBft71_27) or (EsuBft851_6) or (EsuBft2366_2) or (EsuBft245_7) or (EsuBft154_22) or (EsuBft680_10) or (EsuBft1270_5) or (EsuBft414_10) or (EsuBft2011_2) or (EsuBft1719_6) or (EsuBft2580_4) or (EsuBft137_19) or (EsuBft918_2) or (EsuBft1657_6) or (EsuBft3119_3) or (EsuBft211_4) or (EsuBft700_4) or (EsuBft729_2) or (EsuBft96_19) or (EsuBft1165_4) or (EsuBft2790_2) or (EsuBft307_13) or (EsuBft320_5) or (EsuBft168_14) or (EsuBft448_13) or (EsuBft1171_4) or (EsuBft2711_6) or (EsuBft307_10) or (EsuBft148_40) or (EsuBft32_27)

870. RXN-18912
   Man9GlcNAc2-[protein] (isomer 9A1,2,3B1,2,3) + H2O -> a [protein]-L-aspartate + α-D-Man-(1→2)-α-D-Man-(1→2)-α-D-Man-(1→3)-[α-D-Man-(1→2)-α-D-Man-(1→3)-[α-D-Man-(1→2)-α-D-Man-(1→6)]-α-D-Man-(1→6)]-β-D-Man-(1→4)-β-D-GlcNAc-(1→4)-α-D-glucosaminylamine  (cytosol)
   Genes: (EsuBft404_11) or (EsuBft320_5) or (EsuBft2648_3) or (EsuBft672_2)

871. RXN-18932
   an S-prenyl-L-cysteine + dioxygen + H2O -> a polyprenal + hydrogen peroxide + L-cysteine  (cytosol)
   Genes: EsuBft1088_4

872. RXN-18933
   benzo[a]pyrene-4,5-oxide + H2O -> (4R,5R)-benzo[a]pyrene-trans-4,5-dihydrodiol  (cytosol)
   Genes: EsuBft808_7

873. RXN-18934
   H2O + styrene oxide -> (1S)-1-phenylethane-1,2-diol  (cytosol)
   Genes: EsuBft808_7

874. RXN-18935
   2-arachidonoylglycerol + H2O -> glycerol + arachidonate + H+  (cytosol)
   Genes: EsuBft3082_2

875. RXN-18936
   AZD1979 + H2O -> M1  (cytosol)
   Genes: EsuBft808_7

876. RXN-18998
   L-glutamine + ATP + H2O -> N5-phospho-L-glutamine + AMP + phosphate + 2 H+  (cytosol)
   Genes: EsuBft819_13

877. RXN-19236
   a [protein]-L-glutamine + serotonin -> a [protein] N6-[(5-hydroxy-1H-indol-3-yl)ethyl]-L-glutamine + ammonium  (cytosol)
   Genes: (EsuBft1226_2 and EsuBft455_10 and EsuBft455_11) or (EsuBft491_5) or (EsuBft625_9) or (EsuBft455_10) or (EsuBft1226_2 and EsuBft455_10)

878. RXN-19239
   a thymine-thymine (6-4) photoproduct in DNA + hν -> two adjacent thymidines in DNA  (cytosol)
   Genes: (predicted_H_fluviatilis_contig6769_34094_1_vs_scaffold175) or (predicted_Ec_16_001260_1_vs_scaffold175) or (predicted_Ecto_sp2_M_contig274_7528_1_vs_scaffold175) or (predicted_H_fluviatilis_contig51044_28585_1_vs_scaffold175) or (predicted_E_siliculosus_1a_M_contig48_12197_1_vs_scaffold175) or (predicted_H_fluviatilis_contig63140_32765_1_vs_scaffold175) or (predicted_M_clavaeformis_F_contig604_16447_1_vs_scaffold175) or (predicted_Ecto_sp6_S_contig101_807_1_vs_scaffold175) or (predicted_E_crouaniorum_2c_M_contig6_15298_1_vs_scaffold175) or (predicted_Ecto_sp13_S_contig1176_1511_1_vs_scaffold175) or (predicted_F_distichus_contig41655_12061_1_vs_scaffold175) or (predicted_Ecto_sp1_M_contig957_17730_1_vs_scaffold175)

879. RXN-19240
   a thymine-cytidine (6-4) photoproduct in DNA + hν -> adjacent thymidine-2'-deoxycytidine in DNA  (cytosol)
   Genes: (predicted_H_fluviatilis_contig6769_34094_1_vs_scaffold175) or (predicted_Ec_16_001260_1_vs_scaffold175) or (predicted_Ecto_sp2_M_contig274_7528_1_vs_scaffold175) or (predicted_H_fluviatilis_contig51044_28585_1_vs_scaffold175) or (predicted_E_siliculosus_1a_M_contig48_12197_1_vs_scaffold175) or (predicted_H_fluviatilis_contig63140_32765_1_vs_scaffold175) or (predicted_M_clavaeformis_F_contig604_16447_1_vs_scaffold175) or (predicted_Ecto_sp6_S_contig101_807_1_vs_scaffold175) or (predicted_E_crouaniorum_2c_M_contig6_15298_1_vs_scaffold175) or (predicted_Ecto_sp13_S_contig1176_1511_1_vs_scaffold175) or (predicted_F_distichus_contig41655_12061_1_vs_scaffold175) or (predicted_Ecto_sp1_M_contig957_17730_1_vs_scaffold175)

880. RXN-19241
   a cytosine-cytosine (6-4) photoproduct in DNA + hν -> two adjacent 2'-deoxycytidines in DNA  (cytosol)
   Genes: (predicted_H_fluviatilis_contig6769_34094_1_vs_scaffold175) or (predicted_Ec_16_001260_1_vs_scaffold175) or (predicted_Ecto_sp2_M_contig274_7528_1_vs_scaffold175) or (predicted_H_fluviatilis_contig51044_28585_1_vs_scaffold175) or (predicted_E_siliculosus_1a_M_contig48_12197_1_vs_scaffold175) or (predicted_H_fluviatilis_contig63140_32765_1_vs_scaffold175) or (predicted_M_clavaeformis_F_contig604_16447_1_vs_scaffold175) or (predicted_Ecto_sp6_S_contig101_807_1_vs_scaffold175) or (predicted_E_crouaniorum_2c_M_contig6_15298_1_vs_scaffold175) or (predicted_Ecto_sp13_S_contig1176_1511_1_vs_scaffold175) or (predicted_F_distichus_contig41655_12061_1_vs_scaffold175) or (predicted_Ecto_sp1_M_contig957_17730_1_vs_scaffold175)

881. RXN-19312
   a 2-lysophosphatidylethanolamine + H2O -> a carboxylate + sn-glycero-3-phosphoethanolamine + H+  (cytosol)
   Genes: (EsuBft32_26) or (EsuBft464_15)

882. RXN-19328
   {[4-({1-[5-(4-methoxyphenyl)-1,3,4-oxadiazole-2-carbonyl]azetidin-3-yl}oxy)phenyl]methyl}(methyl)[(3-methyloxetan-3-yl)methyl]amine + H2O -> 2-[({[4-({1-[5-(4-methoxyphenyl)-1,3,4-oxadiazole-2-yl}oxy)phenyl]methyl}(methyl)amino)methyl]-2-methylpropane-1,3-diol  (cytosol)
   Genes: EsuBft808_7

883. RXN-19335
   2 ATP + 2 cob(II)alamin + a [reduced flavoprotein] -> 2 adenosylcobalamin + 2 triphosphate + an [oxidized flavoprotein] + 2 H+  (cytosol)
   Genes: (EsuBft994_6) or (EsuBft994_4) or (EsuBft994_4 and EsuBft994_6)

884. RXN-19339
   2 ATP + 2 cob(II)yrinate a,c-diamide + a [reduced flavoprotein] -> 2 adenosyl-cob(III)yrinate a,c-diamide + 2 triphosphate + an [oxidized flavoprotein] + 2 H+  (cytosol)
   Genes: (EsuBft994_6) or (EsuBft994_4) or (EsuBft994_4 and EsuBft994_6)

885. RXN-19352
   1-(4-methoxyphenyl)-N-methyl-N-[(3-methyloxetan-3-yl)methyl]methanamine + H2O -> 2-{[(4-methoxybenzyl)(methyl)amino]methyl}-2-methylpropane-1,3-diol  (cytosol)
   Genes: EsuBft808_7

886. RXN-19368
   2 ATP + 2 cob(II)alamin-[CblC-CblD complex] + a [reduced flavoprotein] + 2 an apo-["base-off/His-on" B12-enzyme] -> 2 a holo-["base-off/His-on" B12-enzyme] + 2 triphosphate + an [oxidized flavoprotein] + 2 a [cyanocobalamin reductase CblC] + 2 a [cobalamin trafficking protein CblD]  (cytosol)
   Genes: (EsuBft994_4 and EsuBft994_6) or (EsuBft994_6) or (EsuBft994_4)

887. RXN-19369
   2 ATP + 2 cob(II)alamin-[CblC-CblD complex] + a [reduced flavoprotein] + 2 an apo-methylmalonyl-CoA mutase -> 2 triphosphate + 2 adenosylcobalamin-[methylmalonyl-CoA mutase] + an [oxidized flavoprotein] + 2 a [cyanocobalamin reductase CblC] + 2 a [cobalamin trafficking protein CblD]  (cytosol)
   Genes: (EsuBft994_4 and EsuBft994_6) or (EsuBft994_6) or (EsuBft994_4)

888. RXN-19389
   4-hydroxyamphetamine + dioxygen + 2 L-ascorbate + 2 H+ -> 4-hydroxynorephedrine + 2 monodehydroascorbate radical + H2O  (cytosol)
   Genes: EsuBft2898_3

889. RXN-19390
   (S)-amphetamine + dioxygen + 2 L-ascorbate + 2 H+ -> (1R,2S)-norephedrine + 2 monodehydroascorbate radical + H2O  (cytosol)
   Genes: EsuBft2898_3

890. N,N-dimethylaniline monooxygenase (RXN-19391)
   NADPH + amphetamine + dioxygen -> N-(1-phenylpropan-2-yl)hydroxylamine + H2O + NADP+  (cytosol)
   Genes: (EsuBft2004_5) or (EsuBft210_2 and EsuBft2004_4) or (EsuBft173_19) or (EsuBft324_2) or (EsuBft210_2) or (EsuBft509_12) or (EsuBft304_6 and EsuBft324_2) or (EsuBft304_6) or (EsuBft2544_4) or (EsuBft1729_2) or (EsuBft210_2 and EsuBft2004_5 and EsuBft2004_4) or (EsuBft633_2) or (EsuBft324_4) or (EsuBft3098_3) or (EsuBft509_13) or (EsuBft324_6) or (EsuBft2004_6) or (EsuBft3178_2) or (EsuBft4571_2) or (EsuBft324_5) or (EsuBft324_3) or (EsuBft3098_4) or (EsuBft3098_2)

891. N,N-dimethylaniline monooxygenase (RXN-19392)
   N-(1-phenylpropan-2-yl)hydroxylamine + dioxygen + NADPH + H+ -> (E)-N-(1-phenylpropan-2-ylidene)hydroxylamine + 2 H2O + NADP+  (cytosol)
   Genes: (EsuBft509_12) or (EsuBft173_19) or (EsuBft2004_5) or (EsuBft304_6) or (EsuBft324_2) or (EsuBft210_2 and EsuBft2004_4) or (EsuBft304_6 and EsuBft324_2) or (EsuBft2544_4) or (EsuBft1729_2) or (EsuBft210_2 and EsuBft2004_5 and EsuBft2004_4) or (EsuBft633_2) or (EsuBft210_2) or (EsuBft324_4) or (EsuBft3098_3) or (EsuBft509_13) or (EsuBft324_6) or (EsuBft2004_6) or (EsuBft3178_2) or (EsuBft4571_2) or (EsuBft324_5) or (EsuBft324_3) or (EsuBft3098_4) or (EsuBft3098_2)